Phenylalanine metabolism in unclassified Lachnospiraceae (metagenomic species pangenome msp_1617)
Subsystem of Gut microbiome atlas model msp_1617, a genome-scale metabolic model of unclassified Lachnospiraceae (metagenomic species pangenome msp_1617). It holds 6 reactions.
The model file names no subsystems; reactions are grouped by the subsystem or pathway that their identifiers have in BiGG, VMH, KEGG or MetaCyc, so a group may be only a fragment of its pathway.

1. acetaldehyde:NAD+ oxidoreductase (CoA-acetylating) (rxn00171), EC 1.2.1.10
   NAD + CoA + Acetaldehyde → NADH + Acetyl-CoA + H+  (cytosol)

2. L-Phenylalanine:2-oxoglutarate aminotransferase (rxn00493), EC 2.6.1.1, 2.6.1.1, 2.6.1.9, 2.6.1.5, 2.6.1.57, 2.6.1.58, 2.6.1.9
   2-Oxoglutarate + L-Phenylalanine ⇌ L-Glutamate + Phenylpyruvate  (cytosol)

3. Succinyl-CoA:acetyl-CoA C-acyltransferase (rxn00598), EC 2.3.1.16, 2.3.1.174
   CoA + 3-Oxoadipyl-CoA → Acetyl-CoA + Succinyl-CoA  (cytosol)

4. N-Benzoylglycine amidohydrolase (rxn01037), EC 3.5.1.32
   H2O + Hippurate ⇌ Glycine + Benzoate  (cytosol)

5. S-Adenosyl-L-methionine:caffeoyl-CoA 3-O-methyltransferase (rxn01426), EC 2.1.1.104
   S-Adenosyl-L-methionine + Caffeoyl-CoA → S-Adenosyl-homocysteine + H+ + Feruloyl-CoA  (cytosol)

6. Phenylacetate:CoA ligase (rxn01842), EC 6.2.1.30
   ATP + CoA + PACT → PPi + AMP + Phenylacetyl-CoA  (cytosol)